Organism: Eucalyptus grandis
Source: MapMan bin assignment (PLAZA 5.0)

Genes assigned to this bin (1):
- LOC104450380 (WPP domain-interacting protein 1)

MapMan bin: Cytoskeleton organisation > nuclear dynamics > nuclear movement > SUN-WIP cytoskeleton-nucleoskeleton-linker complex > outer nuclear envelope component WIP
Identifier: 20.4.2.1.2
Parent bin: Cytoskeleton organisation > nuclear dynamics > nuclear movement > SUN-WIP cytoskeleton-nucleoskeleton-linker complex
